Exchange and demand reactions in Mycobacterium conspicuum DSM 44136
Subsystem of EMBL GEMs Mycobacterium conspicuum DSM 44136, a genome-scale metabolic model of Mycobacterium conspicuum DSM 44136. It holds 130 reactions.

Boundary reactions, extracellular space, both ways: D-Glucose; H2O; 2-Dehydro-D-gluconate; H+; 2-Phosphoglycolate; L-Leucine; 3 Hydroxyphenylacetic acid; L-alanine-D-glutamate-meso-2,6-diaminoheptanedioate; 4-Hydroxybenzoate; L-Alanine; Chloride; L-alanine-D-glutamate-meso-2,6-diaminoheptanedioate-D-alanine; 5-Methylthio-D-ribose; Acetoacetate; Acetaldehyde; Acetate; Choline; Phosphate; Acetyl-cystine-bimane; Ammonium; Acetamide; D-Alanyl-D-alanine; L-Asparagine; D-Alanine; Glycine; L-Serine; L-Arginine; Maltose; N-Acetyl-D-glucosamine(anhydrous)N-Acetylmuramic acid; D Arabinose; Fe3+; L-Lysine; Ornithine; Potassium; L-Proline; Beta-Alanine; Methanol; Bimane; Butanesulfonate; Butanesulfonate; Butyrate (n-C4:0); Benzoate; Calcium; Cellulose (n=6 repeating units); Choline sulfate; Citrate; Magnesium; Mn2+; Co2+; Zinc; Formate; CO2; Carbon monoxide; L-Carnitine; Cu2+; Cu+; Cyanate; O2; Cytidine; Decanoate (n-C10:0); 2-Dehydro-3-deoxy-D-gluconate; D-Lactate; D-Serine; Ethanolamine; Ethanesulfonate; Ethanesulfonate; Ethanol; H2; Fe2+; Formamide; D-Galactose; D-Galactarate; D-Glucuronate; Beta-1,3/1,4-glucan (Barley, n=6, Glc beta1->3,4 Glc); Beta-1,3/1,4-glucan (Barley, n=4, Glc beta1->3,4 Glc); Glycerol 3-phosphate; Glycine betaine; Glycerol; Guanine; Hydrogen sulfide; 3-hydroxycinnamic acid; Protoheme; Hexanesulfonate; 4-Hydroxyphenylacetate; 3-(3-hydroxy-phenyl)propionate; Hypoxanthine; Taurine; L-Isoleucine; Isethionic acid; Isethionate; Lactose; L-Lactate; Laminaribiose; Maltoheptaose; Molybdate; Undecaprenyl-diphospho-N-acetylmuramoyl-(N-acetylglucosamine)-L-ala-D-glu-meso-2,6-diaminopimeloyl-D-ala-D-ala; Undecaprenyl diphosphate; Methanesulfonate; Nitrous oxide; Nitrite; Nitrate; Nitric oxide; Undecaprenyl diphosphate galactose-rhamnose-mannose-abequose-acetyl; Octanoate (n-C8:0); Phthiocerol dimycocerosate A (Mtb); Propionate (n-C3:0); Phenol phthiocerol dimycocerosate (Mtb); Pyruvate; Sulfate; L-Valine; Spermidine; Urea; D-Ribose; Salmochelin-S4; D-Sorbitol; Shikimate; Sulfur; Sulfoacetate; Sulfoacetate; Thymidine; Toluene; Trehalose; Thiosulfate; Undecaprenyl phosphate; Xylotriose; D-Xylose; Xylobiose.
Boundary reactions, cytosol, leaves the system: 4-Hydroxy-benzyl alcohol; Bis-molybdopterin guanine dinucleotide; Siroheme.